Organism: Polynucleobacter hirudinilacicola. Proteins placed by automatic annotation (unreviewed entries).

Sub-pathway: glutaryl-CoA from L-lysine
Step 6 of 6: dihydrolipoyllysine-residue succinyltransferase (EC 2.3.1.61). Genes: B6A14_07640 (A0A210RXB9)
  N(6)-[(R)-dihydrolipoyl]-L-lysyl-[protein] + succinyl-CoA = N(6)-[(R)-S(8)-succinyldihydrolipoyl]-L-lysyl-[protein] + CoA [RHEA:15213]

Pathway: L-lysine degradation via saccharopine pathway (amino-acid degradation) in Polynucleobacter hirudinilacicola.
